# Propanoate metabolism - Deinococcus metallilatus
KEGG pathway dmb00640
Organism: Deinococcus metallilatus (Prokaryotes > Bacteria > Deinococcota > Deinococcus)
Genes are placed on KEGG's reference pathway by orthology. The organism may not use every step.
Class: Metabolism > Carbohydrate metabolism

[Propanoyl-CoA metabolism, propanoyl-CoA => succinyl-CoA (module M00741, partly present)]
Step 1: Propanoyl-CoA => (S)-Methylmalonyl-CoA. Reaction R01859. No gene is listed for this step.
Step 2: (S)-Methylmalonyl-CoA <=> (R)-Methylmalonyl-CoA. (R)-Methylmalonyl-CoA <=> (S)-Methylmalonyl-CoA (R02765, EC 5.1.99.1). Catalysed by methylmalonyl-CoA/ethylmalonyl-CoA epimerase: E5F05_08665.
Step 3: (R)-Methylmalonyl-CoA <=> Succinyl-CoA (R00833, EC 5.4.99.2). Catalysed by methylmalonyl-CoA mutase: scpA (E5F05_10875); methylmalonyl-CoA mutase, N-terminal domain: E5F05_12275; methylmalonyl-CoA mutase, C-terminal domain: E5F05_16455.

[Further reactions]
* 3-Oxopropanoate => Acetyl-CoA. 3-Oxopropanoate + CoA + NAD+ <=> Acetyl-CoA + CO2 + NADH + H+ (R00705, EC 1.2.1.18, 1.2.1.27). Catalysed by malonate-semialdehyde dehydrogenase (acetylating) / methylmalonate-semialdehyde dehydrogenase: E5F05_03010, E5F05_16165.
* 3-Oxopropanoate => Acetyl-CoA. 3-Oxopropanoate + CoA + NADP+ <=> Acetyl-CoA + CO2 + NADPH + H+ (R00706, EC 1.2.1.18). Catalysed by malonate-semialdehyde dehydrogenase (acetylating) / methylmalonate-semialdehyde dehydrogenase: E5F05_03010, E5F05_16165.
* Oxaloacetate + Propanoyl-CoA <=> 2-Methylcitrate. 2-Methylcitrate + CoA <=> Propanoyl-CoA + Oxaloacetate + H2O (R00931, EC 2.3.3.5). Catalysed by 2-methylcitrate synthase: E5F05_10230.
* (Z)-But-2-ene-1,2,3-tricarboxylate <=> (2S,3R)-3-Hydroxybutane-1,2,3-tricarboxylate. (2S,3R)-3-Hydroxybutane-1,2,3-tricarboxylate <=> (Z)-But-2-ene-1,2,3-tricarboxylate + H2O (R04425, EC 4.2.1.99). Catalysed by aconitate hydratase A / 2-methylisocitrate dehydratase: acnA (E5F05_09685).
* (2S,3R)-3-Hydroxybutane-1,2,3-tricarboxylate <=> Succinate. (2S,3R)-3-Hydroxybutane-1,2,3-tricarboxylate <=> Pyruvate + Succinate (R00409, EC 4.1.3.30). Catalysed by isocitrate/methylisocitrate lyase: aceA (E5F05_12385).
* Propanoyl-CoA <=> Propionyladenylate. Propionyladenylate + CoA <=> AMP + Propanoyl-CoA (R00926, EC 6.2.1.1). Catalysed by acetyl-CoA synthetase: E5F05_00235, acs (E5F05_08730), E5F05_09110.
* Propionyladenylate <=> Propanoate. ATP + Propanoate <=> Diphosphate + Propionyladenylate (R01354, EC 6.2.1.1). Catalysed by acetyl-CoA synthetase: E5F05_00235, acs, E5F05_09110.
* Propanoyl phosphate <=> Propanoyl-CoA. Propanoyl-CoA + Orthophosphate <=> Propanoyl phosphate + CoA (R00921, EC 2.3.1.8). Catalysed by phosphate acetyltransferase: E5F05_05925.
* Thiamin diphosphate + 2-Oxobutanoate => 2-(alpha-Hydroxypropyl)thiamine diphosphate. 2-Oxobutanoate + Thiamin diphosphate <=> 2-(alpha-Hydroxypropyl)thiamine diphosphate + CO2 (R10996, EC 1.2.4.4). Catalysed by 2-oxoisovalerate dehydrogenase E1 component subunit alpha: E5F05_20990; 2-oxoisovalerate dehydrogenase E1 component subunit beta: E5F05_20995.
* 2-(alpha-Hydroxypropyl)thiamine diphosphate + Enzyme N6-(lipoyl)lysine <=> Enzyme N6-(S-propyldihydrolipoyl)lysine + Thiamin diphosphate (R10997, EC 1.2.4.4). Catalysed by 2-oxoisovalerate dehydrogenase E1 component subunit alpha: E5F05_20990; 2-oxoisovalerate dehydrogenase E1 component subunit beta: E5F05_20995.
* Enzyme N6-(S-propyldihydrolipoyl)lysine => Enzyme N6-(dihydrolipoyl)lysine + Propanoyl-CoA. Propanoyl-CoA + Enzyme N6-(dihydrolipoyl)lysine <=> CoA + Enzyme N6-(S-propyldihydrolipoyl)lysine (R10998, EC 2.3.1.168). Catalysed by 2-oxoisovalerate dehydrogenase E2 component (dihydrolipoyl transacylase): E5F05_21005.
* Enzyme N6-(dihydrolipoyl)lysine => Enzyme N6-(lipoyl)lysine. Enzyme N6-(dihydrolipoyl)lysine + NAD+ <=> Enzyme N6-(lipoyl)lysine + NADH + H+ (R07618, EC 1.8.1.4). Catalysed by dihydrolipoyl dehydrogenase: lpdA (E5F05_06765), lpdA (E5F05_07665).
* Propanoate <=> Propanoyl phosphate. ATP + Propanoate <=> ADP + Propanoyl phosphate (R01353, EC 2.7.2.1). Catalysed by acetate kinase: E5F05_05930.
* Propenoyl-CoA => Propanoyl-CoA. Propanoyl-CoA + NADP+ <=> Propenoyl-CoA + NADPH + H+ (R00919, EC 1.3.1.-). Catalysed by acrylyl-CoA reductase (NADPH): E5F05_14315.
* beta-Alanine <=> 3-Oxopropanoate. beta-Alanine + 2-Oxoglutarate <=> 3-Oxopropanoate + L-Glutamate (R00908, EC 2.6.1.19). Catalysed by 4-aminobutyrate aminotransferase: E5F05_12550; 4-aminobutyrate aminotransferase / (S)-3-amino-2-methylpropionate transaminase / 5-aminovalerate transaminase: gabT (E5F05_01405), E5F05_01410.
* Acetyl-CoA => Malonyl-CoA. ATP + Acetyl-CoA + HCO3- <=> ADP + Orthophosphate + Malonyl-CoA (R00742, EC 6.4.1.2). Catalysed by acetyl-CoA carboxylase, biotin carboxylase subunit: accC (E5F05_09020); acetyl-CoA carboxylase carboxyl transferase subunit alpha: E5F05_19345; acetyl-CoA carboxylase carboxyl transferase subunit beta: E5F05_19350; acetyl-CoA carboxylase biotin carboxyl carrier protein: accB (E5F05_09025).
* (S)-Methylmalonate semialdehyde => Propanoyl-CoA. (S)-Methylmalonate semialdehyde + CoA + NAD+ <=> Propanoyl-CoA + CO2 + NADH + H+ (R00935, EC 1.2.1.27). Catalysed by malonate-semialdehyde dehydrogenase (acetylating) / methylmalonate-semialdehyde dehydrogenase: E5F05_03010, E5F05_16165.
* Succinate <=> Succinyl-CoA. ATP + Succinate + CoA <=> ADP + Orthophosphate + Succinyl-CoA (R00405, EC 6.2.1.5). Catalysed by succinyl-CoA synthetase alpha subunit: sucD (E5F05_13540); succinyl-CoA synthetase beta subunit: sucC (E5F05_13535).
* Glycerone phosphate => Methylglyoxal. Glycerone phosphate <=> Methylglyoxal + Orthophosphate (R01016, EC 4.2.3.3). Catalysed by methylglyoxal synthase: mgsA (E5F05_18910).
